Urea degradation in Niallia nealsonii

Class: Nitrogen metabolism. Proteins placed by automatic annotation (unreviewed entries).

Sub-pathway: CO(2) and NH(3) from urea (urease route)
Step 1 of 1: urease (EC 3.5.1.5). Genes: ureC (CWS01_16585, A0A2N0YZ39), ureB (CWS01_16580, A0A2N0YZ44), ureA (CWS01_16575, A0A2N0YZ59)
  urea + 2 H2O + H(+) = hydrogencarbonate + 2 NH4(+) [RHEA:20557]
